One subsystem of phaeogem Chrysoparadoxa australica, a genome-scale metabolic model of Chrysoparadoxa australica: 21 reactions and 17 genes.

1. RXN-17850
   an N-terminal-L-methionyl-L-asparaginyl-[protein] + acetyl-CoA -> an N-terminal-Nα-acetyl-L-methionyl-L-asparaginyl-[protein] + CoA + H+  (cytosol)
   Genes: C_australica_Contig_142_27_1

2. RXN-17851
   an N-terminal-L-methionyl-L-glutaminyl-[protein] + acetyl-CoA -> an N-terminal Nα-acetyl-L-methionyl-L-glutaminyl-[protein] + CoA + H+  (cytosol)
   Genes: C_australica_Contig_142_27_1

3. RXN-17852
   an N-terminal-L-methionyl-L-aspartyl-[protein] + acetyl-CoA -> an N-terminal-Nα-acetyl-L-methionyl-L-aspartyl-[protein] + CoA + H+  (cytosol)
   Genes: C_australica_Contig_142_27_1

4. RXN-17853
   an N-terminal-L-methionyl-L-glutamyl-[protein] + acetyl-CoA -> an N-terminal Nα-acetyl-L-methionyl-L-glutamyl-[protein] + CoA + H+  (cytosol)
   Genes: C_australica_Contig_142_27_1

5. RXN-17854
   acetyl-CoA + an N-terminal-L-methionyl-L-leucyl-[protein] -> H+ + an N-terminal Nα-acetyl-L-methionyl-L-leucyl-[protein] + CoA  (cytosol)
   Genes: (C_australica_Contig_267_13_3) or (C_australica_Contig_534_1_2) or (C_australica_Contig_980_1_2) or (C_australica_Contig_429_6_2) or (C_australica_Contig_175_2_1)

6. RXN-17855
   acetyl-CoA + an N-terminal-L-methionyl-L-isoleucyl-[protein] -> an N-terminal Nα-acetyl-L-methionyl-L-isoleucyl-[protein] + CoA + H+  (cytosol)
   Genes: (C_australica_Contig_267_13_3) or (C_australica_Contig_980_1_2)

7. RXN-17856
   acetyl-CoA + an N-terminal-L-methionyl-L-phenylalanyl-[protein] -> an N-terminal Nα-acetyl-L-methionyl-L-phenylalanyl-[protein] + CoA + H+  (cytosol)
   Genes: (C_australica_Contig_429_6_2) or (C_australica_Contig_534_1_2) or (C_australica_Contig_267_13_3) or (C_australica_Contig_980_1_2) or (C_australica_Contig_175_2_1)

8. RXN-17857
   acetyl-CoA + an N-terminal-L-methionyl-L-tryptophyl-[protein] -> an N-terminal Nα-acetyl-L-methionyl-L-tryptophyl-[protein] + CoA + H+  (cytosol)
   Genes: (C_australica_Contig_980_1_2) or (C_australica_Contig_267_13_3)

9. RXN-17858
   acetyl-CoA + an N-terminal-L-methionyl-L-tyrosyl-[protein] -> an N-terminal Nα-acetyl-L-methionyl-L-tyrosyl-[protein] + CoA + H+  (cytosol)
   Genes: (C_australica_Contig_429_6_2) or (C_australica_Contig_534_1_2) or (C_australica_Contig_267_13_3) or (C_australica_Contig_980_1_2) or (C_australica_Contig_175_2_1)

10. RXN-17873
   an N-terminal-L-methionyl-L-alanyl-[protein] + H2O -> an N-terminal L-alanyl-[protein] + L-methionine  (cytosol)
   Genes: (C_australica_Contig_1470_1_2) or (C_australica_Contig_627_7_1) or (C_australica_Contig_581_9_5) or (C_australica_Contig_575_1_1) or (C_australica_Contig_627_7_1 and C_australica_Contig_3772_1_1) or (C_australica_Contig_852_2_1) or (C_australica_Contig_3772_1_1) or (C_australica_Contig_635_9_11) or (C_australica_Contig_207_9_1) or (C_australica_Contig_59_30_1) or (C_australica_Contig_494_17_1)

11. RXN-17860
   acetyl-CoA + an N-terminal L-alanyl-[protein] -> an N-terminal N-acetyl-L-alanyl-[protein] + CoA + H+  (cytosol)
   Genes: (C_australica_Contig_1558_2_2) or (C_australica_Contig_980_1_2)

12. RXN-17874
   an N-terminal-L-methionyl-L-cysteinyl-[protein] + H2O -> an N-terminal L-cysteinyl-[protein] + L-methionine  (cytosol)
   Genes: (C_australica_Contig_627_7_1) or (C_australica_Contig_581_9_5) or (C_australica_Contig_1470_1_2) or (C_australica_Contig_852_2_1) or (C_australica_Contig_627_7_1 and C_australica_Contig_3772_1_1) or (C_australica_Contig_59_30_1) or (C_australica_Contig_494_17_1) or (C_australica_Contig_575_1_1) or (C_australica_Contig_3772_1_1) or (C_australica_Contig_635_9_11) or (C_australica_Contig_207_9_1)

13. RXN-17861
   acetyl-CoA + an N-terminal L-cysteinyl-[protein] -> an N-terminal Nα-acetyl-L-cysteinyl-[protein] + CoA + H+  (cytosol)
   Genes: (C_australica_Contig_980_1_2) or (C_australica_Contig_1558_2_2)

14. RXN-17875
   an N-terminal-L-methionyl-glycyl-[protein] + H2O -> an N-terminal glycyl-[protein] + L-methionine  (cytosol)
   Genes: (C_australica_Contig_1470_1_2) or (C_australica_Contig_627_7_1) or (C_australica_Contig_581_9_5) or (C_australica_Contig_575_1_1) or (C_australica_Contig_627_7_1 and C_australica_Contig_3772_1_1) or (C_australica_Contig_852_2_1) or (C_australica_Contig_3772_1_1) or (C_australica_Contig_635_9_11) or (C_australica_Contig_207_9_1) or (C_australica_Contig_59_30_1) or (C_australica_Contig_494_17_1)

15. RXN-17862
   acetyl-CoA + an N-terminal glycyl-[protein] -> an N-terminal Nα-acetyl-glycyl-[protein] + CoA + H+  (cytosol)
   Genes: (C_australica_Contig_1558_2_2) or (C_australica_Contig_980_1_2)

16. RXN-17876
   an N-terminal-L-methionyl-L-seryl-[protein] + H2O -> an N-terminal L-seryl-[protein] + L-methionine  (cytosol)
   Genes: (C_australica_Contig_852_2_1) or (C_australica_Contig_1470_1_2) or (C_australica_Contig_581_9_5) or (C_australica_Contig_627_7_1 and C_australica_Contig_3772_1_1) or (C_australica_Contig_3772_1_1) or (C_australica_Contig_59_30_1) or (C_australica_Contig_575_1_1) or (C_australica_Contig_627_7_1) or (C_australica_Contig_494_17_1) or (C_australica_Contig_635_9_11) or (C_australica_Contig_207_9_1)

17. RXN-17863
   acetyl-CoA + an N-terminal L-seryl-[protein] -> an N-terminal Nα-acetyl-L-seryl-[protein] + CoA + H+  (cytosol)
   Genes: (C_australica_Contig_980_1_2) or (C_australica_Contig_1558_2_2)

18. RXN-17877
   an N-terminal-L-methionyl-L-threonyl-[protein] + H2O -> an N-terminal L-threonyl-[protein] + L-methionine  (cytosol)
   Genes: (C_australica_Contig_1470_1_2) or (C_australica_Contig_627_7_1) or (C_australica_Contig_581_9_5) or (C_australica_Contig_575_1_1) or (C_australica_Contig_627_7_1 and C_australica_Contig_3772_1_1) or (C_australica_Contig_852_2_1) or (C_australica_Contig_3772_1_1) or (C_australica_Contig_635_9_11) or (C_australica_Contig_207_9_1) or (C_australica_Contig_59_30_1) or (C_australica_Contig_494_17_1)

19. RXN-17864
   acetyl-CoA + an N-terminal L-threonyl-[protein] -> an N-terminal Nα-acetyl-L-threonyl-[protein] + CoA + H+  (cytosol)
   Genes: (C_australica_Contig_980_1_2) or (C_australica_Contig_1558_2_2)

20. RXN-17878
   an N-terminal-L-methionyl-L-valyl-[protein] + H2O -> an N-terminal L-valyl-[protein] + L-methionine  (cytosol)
   Genes: (C_australica_Contig_1470_1_2) or (C_australica_Contig_627_7_1) or (C_australica_Contig_581_9_5) or (C_australica_Contig_575_1_1) or (C_australica_Contig_627_7_1 and C_australica_Contig_3772_1_1) or (C_australica_Contig_852_2_1) or (C_australica_Contig_3772_1_1) or (C_australica_Contig_635_9_11) or (C_australica_Contig_207_9_1) or (C_australica_Contig_59_30_1) or (C_australica_Contig_494_17_1)

21. RXN-17859
   acetyl-CoA + an N-terminal L-valyl-[protein] -> an N-terminal Nα-acetyl-L-valyl-[protein] + CoA + H+  (cytosol)
   Genes: (C_australica_Contig_980_1_2) or (C_australica_Contig_1558_2_2)

Subsystem: Ac/N-end rule pathway